Organism: Metabacillus indicus. Proteins placed by automatic annotation (unreviewed entries).

Sub-pathway: UDP from UMP (UMPK route)
Step 1 of 1: UMP kinase (EC 2.7.4.22). Genes: pyrH (GS18_0204945, A0A084H3W4)
  UMP + ATP = UDP + ADP [RHEA:24400]

Sub-pathway: CTP from UDP
Step 2 of 2: CTP synthase (glutamine hydrolyzing) (EC 6.3.4.2). Genes: pyrG (GS18_0216720, A0A084GNY7)
  UTP + L-glutamine + ATP + H2O = CTP + L-glutamate + ADP + phosphate + 2 H(+) [RHEA:26426]
  UTP + NH4(+) + ATP = CTP + ADP + phosphate + 2 H(+) [RHEA:16597]
  L-glutamine + H2O = L-glutamate + NH4(+) [RHEA:15889]

Pathway: CTP biosynthesis via de novo pathway (pyrimidine metabolism) in Metabacillus indicus.
